DUMP biosynthesis in Mycobacterium szulgai

Class: Pyrimidine metabolism. Proteins placed by automatic annotation (unreviewed entries).

Sub-pathway: dUMP from dCTP
Step 1 of 1: dCTP deaminase (dUMP-forming) (EC 3.5.4.30). Genes: dcd (AWC27_00055, A0A1X2FM59)
  dCTP + 2 H2O = dUMP + NH4(+) + diphosphate [RHEA:19205]

Sub-pathway: dUMP from dCTP (dUTP route)
Step 2 of 2: dUTP diphosphatase (EC 3.6.1.23). Genes: dut (AWC27_15495, A0A1X2DHS5)
  dUTP + H2O = dUMP + diphosphate + H(+) [RHEA:10248]
